# Pantothenate and CoA biosynthesis - Lentibacillus amyloliquefaciens
KEGG pathway lao00770
Organism: Lentibacillus amyloliquefaciens (Prokaryotes > Bacteria > Bacilli > Lentibacillus)
Derived from the reference map by orthology, which does not show that the pathway is active here.
Class: Metabolism > Metabolism of cofactors and vitamins

Coenzyme A biosynthesis, pantothenate => CoA (module M00120, complete in this genome):
1) Pantothenate => D-4'-Phosphopantothenate. ATP + Pantothenate <=> ADP + D-4'-Phosphopantothenate (R03018, EC 2.7.1.33). Catalysed by type II pantothenate kinase: AOX59_14200.
2) D-4'-Phosphopantothenate => (R)-4'-Phosphopantothenoyl-L-cysteine. CTP + D-4'-Phosphopantothenate + L-Cysteine <=> CMP + Diphosphate + (R)-4'-Phosphopantothenoyl-L-cysteine (R04231, EC 6.3.2.5). Catalysed by phosphopantothenoylcysteine decarboxylase / phosphopantothenate---cysteine ligase: AOX59_01660.
3) (R)-4'-Phosphopantothenoyl-L-cysteine => Pantetheine 4'-phosphate. (R)-4'-Phosphopantothenoyl-L-cysteine <=> Pantetheine 4'-phosphate + CO2 (R03269, EC 4.1.1.36). Catalysed by phosphopantothenoylcysteine decarboxylase / phosphopantothenate---cysteine ligase: AOX59_01660.
4) Pantetheine 4'-phosphate <=> Dephospho-CoA. ATP + Pantetheine 4'-phosphate <=> Diphosphate + Dephospho-CoA (R03035, EC 2.7.7.3). Catalysed by pantetheine-phosphate adenylyltransferase: coaD (AOX59_01390).
5) Dephospho-CoA => CoA. ATP + Dephospho-CoA <=> ADP + CoA (R00130, EC 2.7.1.24). Catalysed by dephospho-CoA kinase: AOX59_06750.

Pantothenate biosynthesis, valine/L-aspartate => pantothenate (module M00119, partly present):
1) L-Valine <=> 3-Methyl-2-oxobutanoic acid. L-Valine + 2-Oxoglutarate <=> 3-Methyl-2-oxobutanoic acid + L-Glutamate (R01214, EC 2.6.1.42). Catalysed by branched-chain amino acid aminotransferase: AOX59_17580.
2) 3-Methyl-2-oxobutanoic acid => 2-Dehydropantoate. Reaction R01226. No gene is listed for this step.
3) 2-Dehydropantoate <=> (R)-Pantoate. (R)-Pantoate + NADP+ <=> 2-Dehydropantoate + NADPH + H+ (R02472, EC 1.1.1.169). Catalysed by 2-dehydropantoate 2-reductase: AOX59_06685.
4) New starting compound: L-Aspartate => beta-Alanine. L-Aspartate <=> beta-Alanine + CO2 (R00489, EC 4.1.1.11). Catalysed by aspartate 1-decarboxylase: AOX59_16020.
5) (R)-Pantoate + beta-Alanine => Pantothenate. Reaction R02473. No gene is listed for this step.

Further reactions:
3-Aminopropanal => beta-Alanine. 3-Aminopropanal + NAD+ + H2O <=> beta-Alanine + NADH + H+ (R00904, EC 1.2.1.3). Catalysed by aldehyde dehydrogenase (NAD+): AOX59_02510, AOX59_02530, AOX59_05005, AOX59_17315, AOX59_13580.
CoA + Apo-[acyl-carrier protein] => Acyl-carrier protein + Adenosine 3',5'-bisphosphate. CoA + Apo-[acyl-carrier protein] <=> Adenosine 3',5'-bisphosphate + Acyl-carrier protein (R01625, EC 2.7.8.7). Catalysed by holo-[acyl-carrier protein] synthase: AOX59_11465.
Pyruvate => (S)-2-Acetolactate. (S)-2-Acetolactate + CO2 <=> 2 Pyruvate (R00226, EC 2.2.1.6). Catalysed by acetolactate synthase I/II/III large subunit: AOX59_17595, AOX59_16515, AOX59_13965; acetolactate synthase I/III small subunit: AOX59_17600.
(S)-2-Acetolactate => (R)-2,3-Dihydroxy-3-methylbutanoate. (R)-2,3-Dihydroxy-3-methylbutanoate + NADP+ <=> (S)-2-Acetolactate + NADPH + H+ (R04439, EC 1.1.1.86). Catalysed by ketol-acid reductoisomerase: AOX59_17605.
(R)-2,3-Dihydroxy-3-methylbutanoate => 3-Methyl-2-oxobutanoic acid. (R)-2,3-Dihydroxy-3-methylbutanoate <=> 3-Methyl-2-oxobutanoic acid + H2O (R04441, EC 4.2.1.9). Catalysed by dihydroxy-acid dehydratase: AOX59_17590.
3-Ureidopropionate => beta-Alanine. 3-Ureidopropionate + H2O <=> beta-Alanine + CO2 + Ammonia (R00905, EC 3.5.1.6). Catalysed by beta-ureidopropionase / N-carbamoyl-L-amino-acid hydrolase: AOX59_17320.
Pantetheine => Pantetheine 4'-phosphate. ATP + Pantetheine <=> ADP + Pantetheine 4'-phosphate (R02971, EC 2.7.1.33). Catalysed by type II pantothenate kinase: AOX59_14200.
N-((R)-Pantothenoyl)-L-cysteine => (R)-4'-Phosphopantothenoyl-L-cysteine. ATP + N-((R)-Pantothenoyl)-L-cysteine <=> ADP + (R)-4'-Phosphopantothenoyl-L-cysteine (R04391, EC 2.7.1.33). Catalysed by type II pantothenate kinase: AOX59_14200.

Modules complete in this genome:
Valine/isoleucine biosynthesis, pyruvate => valine / 2-oxobutanoate => isoleucine (M00019)
Coenzyme A biosynthesis, pantothenate => CoA (M00120)
